Pectin degradation in Erythrobacter insulae

Class: Glycan metabolism. Proteins placed by automatic annotation (unreviewed entries).

Sub-pathway: 2-dehydro-3-deoxy-D-gluconate from pectin
Step 4 of 5: 5-dehydro-4-deoxy-D-glucuronate isomerase (EC 5.3.1.17). Genes: kduI (FGU71_09680, A0A547PD90)
  5-dehydro-4-deoxy-D-glucuronate = 3-deoxy-D-glycero-2,5-hexodiulosonate [RHEA:23896]
